Pathway: Xylene degradation - Salinisphaera sp. LB1
KEGG pathway saln00622
Organism: Salinisphaera sp. LB1 (Prokaryotes > Bacteria > other Gammaproteobacteria > Salinisphaera)
Projected from a reference pathway through KEGG orthologs, so not all of it need apply to this organism.
Class: Metabolism > Xenobiotics biodegradation and metabolism

## Reactions
- 4-Methylbenzyl alcohol => p-Tolualdehyde. 4-Methylbenzyl alcohol + NAD+ <=> p-Tolualdehyde + NADH + H+ (R05282, EC 1.1.1.90). Catalysed by aryl-alcohol dehydrogenase: SALB1_1082.
- 2-Methylbenzyl alcohol => 2-Methylbenzaldehyde. 2-Methylbenzyl alcohol + NAD+ <=> 2-Methylbenzaldehyde + NADH + H+ (R05348, EC 1.1.1.90). Catalysed by aryl-alcohol dehydrogenase: SALB1_1082.
- 3-Methylbenzyl alcohol => 3-Methylbenzaldehyde. 3-Methylbenzyl alcohol + NAD+ <=> 3-Methylbenzaldehyde + NADH + H+ (R05347, EC 1.1.1.90). Catalysed by aryl-alcohol dehydrogenase: SALB1_1082.
